Organism: Ditibartonella apihabitans. Proteins placed by automatic annotation (unreviewed entries).

Sub-pathway: L-glutamate from L-proline
Step 2 of 2: L-glutamate gamma-semialdehyde dehydrogenase (EC 1.2.1.88); proline dehydrogenase (EC 1.5.5.2). Genes: BBC0178_019880 (A0A1U9MD81)
  L-glutamate 5-semialdehyde + NAD(+) + H2O = L-glutamate + NADH + 2 H(+) [RHEA:30235]
  L-proline + a quinone = (S)-1-pyrroline-5-carboxylate + a quinol + H(+) [RHEA:23784]

Pathway: L-proline degradation into L-glutamate (amino-acid degradation) in Ditibartonella apihabitans.
